L-tryptophan biosynthesis in Sphingomonas gilva

Class: Amino-acid biosynthesis. Proteins placed by automatic annotation (unreviewed entries).

Sub-pathway: L-tryptophan from chorismate
Step 1 of 5: anthranilate synthase (EC 4.1.3.27). Genes: trpE (D1610_11265, A0A396RLE1)
  chorismate + L-glutamine = anthranilate + pyruvate + L-glutamate + H(+) [RHEA:21732]
Step 2 of 5: anthranilate phosphoribosyltransferase (EC 2.4.2.18). Genes: trpD (D1610_16240, A0A396RML7)
  N-(5-phospho-beta-D-ribosyl)anthranilate + diphosphate = 5-phospho-alpha-D-ribose 1-diphosphate + anthranilate [RHEA:11768]
Step 3 of 5: phosphoribosylanthranilate isomerase (EC 5.3.1.24). Genes: trpF (D1610_12615, A0A396RKY2)
  N-(5-phospho-beta-D-ribosyl)anthranilate = 1-(2-carboxyphenylamino)-1-deoxy-D-ribulose 5-phosphate [RHEA:21540]
Step 4 of 5: indole-3-glycerol-phosphate synthase (EC 4.1.1.48). Genes: trpC (D1610_16235, A0A396RS21)
  1-(2-carboxyphenylamino)-1-deoxy-D-ribulose 5-phosphate + H(+) = (1S,2R)-1-C-(indol-3-yl)glycerol 3-phosphate + CO2 + H2O [RHEA:23476]
Step 5 of 5: tryptophan synthase (EC 4.2.1.20). Genes: trpA (D1610_12605, A0A396RP29), trpB (D1610_12610, A0A396RRN5)
  (1S,2R)-1-C-(indol-3-yl)glycerol 3-phosphate + L-serine = D-glyceraldehyde 3-phosphate + L-tryptophan + H2O [RHEA:10532]
